# Valine, leucine and isoleucine biosynthesis - Saccharomonospora xinjiangensis
KEGG pathway sacc00290
Organism: Saccharomonospora xinjiangensis (Prokaryotes > Bacteria > Actinomycetota > Saccharomonospora)
Projected from a reference pathway through KEGG orthologs, so not all of it need apply to this organism.
Class: Metabolism > Amino acid metabolism

Valine/isoleucine biosynthesis, pyruvate => valine / 2-oxobutanoate => isoleucine (module M00019, complete in this genome)
Step 1: Pyruvate => (S)-2-Acetolactate. (S)-2-Acetolactate + CO2 <=> 2 Pyruvate (R00226, EC 2.2.1.6). Catalysed by acetolactate synthase I/II/III large subunit: ilvB1 (EYD13_04845), mdlC (EYD13_08655), ilvI (EYD13_16725), ilvX (EYD13_16790); acetolactate synthase I/III small subunit: ilvH (EYD13_04850).
Step 2: (S)-2-Acetolactate <=> 3-Hydroxy-3-methyl-2-oxobutanoic acid (R05071, EC 1.1.1.86). Catalysed by ketol-acid reductoisomerase: ilvC (EYD13_04855).
Step 3: 3-Hydroxy-3-methyl-2-oxobutanoic acid <=> (R)-2,3-Dihydroxy-3-methylbutanoate. (R)-2,3-Dihydroxy-3-methylbutanoate + NADP+ <=> 3-Hydroxy-3-methyl-2-oxobutanoic acid + NADPH + H+ (R04440, EC 1.1.1.86). Catalysed by ketol-acid reductoisomerase: ilvC.
- Alternative to steps 2-3: (S)-2-Acetolactate => (R)-2,3-Dihydroxy-3-methylbutanoate. (R)-2,3-Dihydroxy-3-methylbutanoate + NADP+ <=> (S)-2-Acetolactate + NADPH + H+ (R04439, EC 1.1.1.86). Catalysed by ketol-acid reductoisomerase: ilvC.
Step 4: (R)-2,3-Dihydroxy-3-methylbutanoate => 3-Methyl-2-oxobutanoic acid. (R)-2,3-Dihydroxy-3-methylbutanoate <=> 3-Methyl-2-oxobutanoic acid + H2O (R04441, EC 4.2.1.9). Catalysed by dihydroxy-acid dehydratase: ilvD (EYD13_04835).
Step 5: 3-Methyl-2-oxobutanoic acid => L-Valine. L-Valine + 2-Oxoglutarate <=> 3-Methyl-2-oxobutanoic acid + L-Glutamate (R01214, EC 2.6.1.42). Catalysed by branched-chain amino acid aminotransferase: ilvE (EYD13_05760).
Step 6: New starting compound: 2-Oxobutanoate => (S)-2-Aceto-2-hydroxybutanoate. Pyruvate + 2-Oxobutanoate <=> (S)-2-Aceto-2-hydroxybutanoate + CO2 (R08648, EC 2.2.1.6). Catalysed by acetolactate synthase I/II/III large subunit: ilvB1, mdlC, ilvI, ilvX; acetolactate synthase I/III small subunit: ilvH.
Step 7: (S)-2-Aceto-2-hydroxybutanoate <=> (R)-3-Hydroxy-3-methyl-2-oxopentanoate (R05069, EC 1.1.1.86). Catalysed by ketol-acid reductoisomerase: ilvC.
Step 8: (R)-3-Hydroxy-3-methyl-2-oxopentanoate <=> (R)-2,3-Dihydroxy-3-methylpentanoate. (R)-2,3-Dihydroxy-3-methylpentanoate + NADP+ <=> (R)-3-Hydroxy-3-methyl-2-oxopentanoate + NADPH + H+ (R05068, EC 1.1.1.86). Catalysed by ketol-acid reductoisomerase: ilvC.
Step 9: (R)-2,3-Dihydroxy-3-methylpentanoate => (S)-3-Methyl-2-oxopentanoic acid. (R)-2,3-Dihydroxy-3-methylpentanoate <=> (S)-3-Methyl-2-oxopentanoic acid + H2O (R05070, EC 4.2.1.9). Catalysed by dihydroxy-acid dehydratase: ilvD.
Step 10: (S)-3-Methyl-2-oxopentanoic acid => L-Isoleucine. L-Isoleucine + 2-Oxoglutarate <=> (S)-3-Methyl-2-oxopentanoic acid + L-Glutamate (R02199, EC 2.6.1.42). Catalysed by branched-chain amino acid aminotransferase: ilvE.

Leucine biosynthesis, 2-oxoisovalerate => 2-oxoisocaproate (module M00432, complete in this genome)
Step 1: 3-Methyl-2-oxobutanoic acid + Acetyl-CoA => alpha-Isopropylmalate. alpha-Isopropylmalate + CoA <=> Acetyl-CoA + 3-Methyl-2-oxobutanoic acid + H2O (R01213, EC 2.3.3.13). Catalysed by 2-isopropylmalate synthase: leuA1 (EYD13_04895), leuA2 (EYD13_20180).
Step 2: alpha-Isopropylmalate <=> (2R,3S)-3-Isopropylmalate. alpha-Isopropylmalate <=> 2-Isopropylmaleate + H2O (R03968, EC 4.2.1.33). Catalysed by 3-isopropylmalate/(R)-2-methylmalate dehydratase large subunit: leuC (EYD13_04935); 3-isopropylmalate/(R)-2-methylmalate dehydratase small subunit: leuD (EYD13_04940). Then: (2R,3S)-3-Isopropylmalate <=> 2-Isopropylmaleate + H2O (R04001, EC 4.2.1.33). Catalysed by 3-isopropylmalate/(R)-2-methylmalate dehydratase large subunit: leuC; 3-isopropylmalate/(R)-2-methylmalate dehydratase small subunit: leuD.
Step 3: (2R,3S)-3-Isopropylmalate => 4-Methyl-2-oxopentanoate. (2R,3S)-3-Isopropylmalate + NAD+ <=> (2S)-2-Isopropyl-3-oxosuccinate + NADH + H+ (R04426, EC 1.1.1.85). Catalysed by 3-isopropylmalate dehydrogenase: leuB (EYD13_04885). Then: 4-Methyl-2-oxopentanoate + CO2 <=> (2S)-2-Isopropyl-3-oxosuccinate (R01652). Non-enzymatic.

Isoleucine biosynthesis, pyruvate => 2-oxobutanoate (module M00535, partly present)
Step 1: Pyruvate => (R)-2-Methylmalate. Reaction R07399. No gene is listed for this step.
Step 2: (R)-2-Methylmalate => 2-Methylmaleate. (R)-2-Methylmalate <=> 2-Methylmaleate + H2O (R03896, EC 4.2.1.35). Catalysed by 3-isopropylmalate/(R)-2-methylmalate dehydratase large subunit: leuC; 3-isopropylmalate/(R)-2-methylmalate dehydratase small subunit: leuD.
Step 3: 2-Methylmaleate => D-erythro-3-Methylmalate. 2-Methylmaleate + H2O <=> D-erythro-3-Methylmalate (R03898, EC 4.2.1.35). Catalysed by 3-isopropylmalate/(R)-2-methylmalate dehydratase large subunit: leuC; 3-isopropylmalate/(R)-2-methylmalate dehydratase small subunit: leuD.
Step 4: D-erythro-3-Methylmalate => 2-Oxobutanoate. 2-Oxobutanoate + CO2 + NADH + H+ <=> D-erythro-3-Methylmalate + NAD+ (R00994, EC 1.1.1.85). Catalysed by 3-isopropylmalate dehydrogenase: leuB.

Further reactions
- L-Threonine => 2-Oxobutanoate. L-Threonine <=> 2-Oxobutanoate + Ammonia (R00996, EC 4.3.1.19). Catalysed by threonine dehydratase: tdcB1 (EYD13_06030), tdcB2 (EYD13_08260), ilvA (EYD13_13035), tdcB3 (EYD13_17650).
- L-Leucine <=> 4-Methyl-2-oxopentanoate. L-Leucine + 2-Oxoglutarate <=> 4-Methyl-2-oxopentanoate + L-Glutamate (R01090, EC 2.6.1.42). Catalysed by branched-chain amino acid aminotransferase: ilvE.

Modules complete in this genome
- Valine/isoleucine biosynthesis, pyruvate => valine / 2-oxobutanoate => isoleucine (M00019)
- Isoleucine biosynthesis, threonine => 2-oxobutanoate => isoleucine (M00570)
- Leucine biosynthesis, 2-oxoisovalerate => 2-oxoisocaproate (M00432)
